Peptidoglycan biosynthesis - Ketogulonicigenium vulgare Y25
KEGG pathway kvu00550
Organism: Ketogulonicigenium vulgare Y25 (Prokaryotes > Bacteria > Alphaproteobacteria > Ketogulonicigenium)
Derived from the reference map by orthology, which does not show that the pathway is active here.
Class: Metabolism > Glycan biosynthesis and metabolism

Peptidoglycan is a macromolecule made of long aminosugar strands cross-linked by short peptides. It forms the cell wall in bacteria surrounding the cytoplasmic membrane. The glycan strands are typically comprised of repeating N-acetylglucosamine (GlcNAc) and N-acetylmuramic acid (MurNAc) disaccharides. Each MurNAc is linked to a peptide of three to five amino acid residues. Disaccharide subunits are first assembled on the cytoplasmic side of the bacterial membrane on a polyisoprenoid anchor (lipid I and II). Polymerization of disaccharide subunits by transglycosylases and cross-linking of glycan strands by transpeptidases occur on the other side of the membrane. Bacterial cell wall biosynthesis inhibitors form a major class of antibiotics.

Reactions:
- UDP-N-acetyl-alpha-D-glucosamine => UDP-N-acetyl-3-(1-carboxyvinyl)-D-glucosamine. Phosphoenolpyruvate + UDP-N-acetyl-alpha-D-glucosamine <=> UDP-N-acetyl-3-(1-carboxyvinyl)-D-glucosamine + Orthophosphate (R00660, EC 2.5.1.7). Catalysed by UDP-N-acetylglucosamine 1-carboxyvinyltransferase: murA (EIO_0587).
- UDP-N-acetyl-3-(1-carboxyvinyl)-D-glucosamine => UDP-N-acetylmuramate. UDP-N-acetylmuramate + NAD+ <=> UDP-N-acetyl-3-(1-carboxyvinyl)-D-glucosamine + NADH + H+ (R03191, EC 1.3.1.98). Catalysed by UDP-N-acetylmuramate dehydrogenase: murB (EIO_0376).
- UDP-N-acetylmuramate => UDP-N-acetylmuramoyl-L-alanine. ATP + UDP-N-acetylmuramate + L-Alanine <=> ADP + Orthophosphate + UDP-N-acetylmuramoyl-L-alanine (R03193, EC 6.3.2.8). Catalysed by UDP-N-acetylmuramate--alanine ligase: murC (EIO_0375).
- UDP-N-acetylmuramoyl-L-alanine => UDP-N-acetylmuramoyl-L-alanyl-D-glutamate. ATP + UDP-N-acetylmuramoyl-L-alanine + D-Glutamate <=> ADP + Orthophosphate + UDP-N-acetylmuramoyl-L-alanyl-D-glutamate (R02783, EC 6.3.2.9). Catalysed by UDP-N-acetylmuramoylalanine--D-glutamate ligase: EIO_1728.
- UDP-N-acetylmuramoyl-L-alanyl-gamma-D-glutamyl-L-lysine + D-Alanyl-D-alanine => UDPMurNAc(oyl-L-Ala-D-gamma-Glu-L-Lys-D-Ala-D-Ala). ATP + UDP-N-acetylmuramoyl-L-alanyl-gamma-D-glutamyl-L-lysine + D-Alanyl-D-alanine <=> ADP + Orthophosphate + UDPMurNAc(oyl-L-Ala-D-gamma-Glu-L-Lys-D-Ala-D-Ala) (R04573, EC 6.3.2.10). Catalysed by UDP-N-acetylmuramoyl-tripeptide--D-alanyl-D-alanine ligase: EIO_0399.
- UDPMurNAc(oyl-L-Ala-D-gamma-Glu-L-Lys-D-Ala-D-Ala) + di-trans,poly-cis-Undecaprenyl phosphate => MurAc(oyl-L-Ala-D-gamma-Glu-L-Lys-D-Ala-D-Ala)-diphospho-undecaprenol. UDPMurNAc(oyl-L-Ala-D-gamma-Glu-L-Lys-D-Ala-D-Ala) + di-trans,poly-cis-Undecaprenyl phosphate <=> UMP + MurAc(oyl-L-Ala-D-gamma-Glu-L-Lys-D-Ala-D-Ala)-diphospho-undecaprenol (R05629, EC 2.7.8.13). Catalysed by phospho-N-acetylmuramoyl-pentapeptide-transferase: mraY (EIO_0400).
- MurAc(oyl-L-Ala-D-gamma-Glu-L-Lys-D-Ala-D-Ala)-diphospho-undecaprenol => Undecaprenyl-diphospho-N-acetylmuramoyl-(N-acetylglucosamine)-L-alanyl-gamma-D-glutamyl-L-lysyl-D-alanyl-D-alanine. MurAc(oyl-L-Ala-D-gamma-Glu-L-Lys-D-Ala-D-Ala)-diphospho-undecaprenol + UDP-N-acetyl-alpha-D-glucosamine <=> Undecaprenyl-diphospho-N-acetylmuramoyl-(N-acetylglucosamine)-L-alanyl-gamma-D-glutamyl-L-lysyl-D-alanyl-D-alanine + UDP (R05662, EC 2.4.1.227). Catalysed by UDP-N-acetylglucosamine--N-acetylmuramyl-(pentapeptide) pyrophosphoryl-undecaprenol N-acetylglucosamine transferase: EIO_0374.
- UDP-N-acetylmuramoyl-L-alanyl-D-glutamate => UDP-N-acetylmuramoyl-L-alanyl-gamma-D-glutamyl-meso-2,6-diaminopimelate. ATP + UDP-N-acetylmuramoyl-L-alanyl-D-glutamate + meso-2,6-Diaminoheptanedioate <=> ADP + Orthophosphate + UDP-N-acetylmuramoyl-L-alanyl-gamma-D-glutamyl-meso-2,6-diaminopimelate (R02788, EC 6.3.2.13). Catalysed by UDP-N-acetylmuramoyl-L-alanyl-D-glutamate--2,6-diaminopimelate ligase: murE (EIO_0398).
- UDP-N-acetylmuramoyl-L-alanyl-gamma-D-glutamyl-meso-2,6-diaminopimelate + D-Alanyl-D-alanine => UDP-N-acetylmuramoyl-L-alanyl-D-glutamyl-6-carboxy-L-lysyl-D-alanyl-D-alanine. ATP + UDP-N-acetylmuramoyl-L-alanyl-gamma-D-glutamyl-meso-2,6-diaminopimelate + D-Alanyl-D-alanine <=> ADP + Orthophosphate + UDP-N-acetylmuramoyl-L-alanyl-D-glutamyl-6-carboxy-L-lysyl-D-alanyl-D-alanine (R04617, EC 6.3.2.10). Catalysed by UDP-N-acetylmuramoyl-tripeptide--D-alanyl-D-alanine ligase: EIO_0399.
- UDP-N-acetylmuramoyl-L-alanyl-D-glutamyl-6-carboxy-L-lysyl-D-alanyl-D-alanine + di-trans,poly-cis-Undecaprenyl phosphate => Undecaprenyl-diphospho-N-acetylmuramoyl-L-alanyl-D-glutamyl-meso-2,6-diaminopimeloyl-D-alanyl-D-alanine. UDP-N-acetylmuramoyl-L-alanyl-D-glutamyl-6-carboxy-L-lysyl-D-alanyl-D-alanine + di-trans,poly-cis-Undecaprenyl phosphate <=> UMP + Undecaprenyl-diphospho-N-acetylmuramoyl-L-alanyl-D-glutamyl-meso-2,6-diaminopimeloyl-D-alanyl-D-alanine (R05630, EC 2.7.8.13). Catalysed by phospho-N-acetylmuramoyl-pentapeptide-transferase: mraY.
- Undecaprenyl-diphospho-N-acetylmuramoyl-L-alanyl-D-glutamyl-meso-2,6-diaminopimeloyl-D-alanyl-D-alanine => Undecaprenyl-diphospho-N-acetylmuramoyl-(N-acetylglucosamine)-L-alanyl-D-glutamyl-meso-2,6-diaminopimeloyl-D-alanyl-D-alanine. Undecaprenyl-diphospho-N-acetylmuramoyl-L-alanyl-D-glutamyl-meso-2,6-diaminopimeloyl-D-alanyl-D-alanine + UDP-N-acetyl-alpha-D-glucosamine <=> Undecaprenyl-diphospho-N-acetylmuramoyl-(N-acetylglucosamine)-L-alanyl-D-glutamyl-meso-2,6-diaminopimeloyl-D-alanyl-D-alanine + UDP (R05032, EC 2.4.1.227). Catalysed by UDP-N-acetylglucosamine--N-acetylmuramyl-(pentapeptide) pyrophosphoryl-undecaprenol N-acetylglucosamine transferase: EIO_0374.
- UDP-N-acetyl-3-(1-carboxyvinyl)-D-glucosamine => UDP-N-acetylmuramate. UDP-N-acetylmuramate + NADP+ <=> UDP-N-acetyl-3-(1-carboxyvinyl)-D-glucosamine + NADPH + H+ (R03192, EC 1.3.1.98). Catalysed by UDP-N-acetylmuramate dehydrogenase: murB.
- D-Alanine <=> D-Alanyl-D-alanine. ATP + 2 D-Alanine <=> ADP + Orthophosphate + D-Alanyl-D-alanine (R01150, EC 6.3.2.4). Catalysed by D-alanine-D-alanine ligase: ddl (EIO_0377).
- trans,trans-Farnesyl diphosphate => di-trans,poly-cis-Undecaprenyl diphosphate. trans,trans-Farnesyl diphosphate + 8 Isopentenyl diphosphate <=> di-trans,poly-cis-Undecaprenyl diphosphate + 8 Diphosphate (R06447, EC 2.5.1.31). Catalysed by undecaprenyl diphosphate synthase: EIO_1568.
- di-trans,poly-cis-Undecaprenyl diphosphate => di-trans,poly-cis-Undecaprenyl phosphate. di-trans,poly-cis-Undecaprenyl diphosphate + H2O <=> di-trans,poly-cis-Undecaprenyl phosphate + Orthophosphate (R05627, EC 3.6.1.27). Catalysed by undecaprenyl-diphosphatase: EIO_2433.

Other genes on the map:
- EIO_2054: monofunctional biosynthetic peptidoglycan transglycosylase [K03814; EC 2.4.99.28]
- mrcA (EIO_1204): penicillin-binding protein 1A [K05366; EC 2.4.99.28, 3.4.16.4]
- EIO_0373: cell division protein FtsW [K03588; EC 2.4.99.28]
- mreD (EIO_0795): rod shape-determining protein MreD [K05837; EC 2.4.99.28]
- EIO_0397: Stage V sporulation protein [K03587; EC 3.4.16.4]
- EIO_0906: Probable penicillin-binding protein [K07258; EC 3.4.16.4]
- EIO_0871: D-alanyl-D-alanine carboxypeptidase/D-alanyl-D-alanine-endopeptidase [K07259; EC 3.4.16.4, 3.4.21.-]

Compounds on the reference map, across all species:
UDP-N-acetyl-alpha-D-glucosamine; D-Alanine; trans,trans-Farnesyl diphosphate; UDP-N-acetylmuramoyl-L-alanyl-D-glutamate; D-Alanyl-D-alanine; UDP-N-acetylmuramate; UDP-N-acetylmuramoyl-L-alanine; di-trans,poly-cis-Undecaprenyl diphosphate; UDP-N-acetyl-3-(1-carboxyvinyl)-D-glucosamine; UDPMurNAc(oyl-L-Ala-D-gamma-Glu-L-Lys-D-Ala-D-Ala); MurAc(oyl-L-Ala-D-gamma-Glu-L-Lys-D-Ala-D-Ala)-diphospho-undecaprenol; UDP-N-acetylmuramoyl-L-alanyl-gamma-D-glutamyl-meso-2,6-diaminopimelate; UDP-N-acetylmuramoyl-L-alanyl-D-glutamyl-6-carboxy-L-lysyl-D-alanyl-D-alanine; UDP-N-acetylmuramoyl-L-alanyl-gamma-D-glutamyl-L-lysine; Undecaprenyl-diphospho-N-acetylmuramoyl-(N-acetylglucosamine)-L-alanyl-gamma-D-glutamyl-L-lysyl-D-alanyl-D-alanine; Undecaprenyl-diphospho-N-acetylmuramoyl-(N-acetylglucosamine)-L-alanyl-D-isoglutaminyl-L-lysyl-D-alanyl-D-alanine; Undecaprenyl-diphospho-N-acetylmuramoyl-(N-acetylglucosamine)-L-alanyl-D-isoglutaminyl-L-lysyl-(glycyl)5-D-alanyl-D-alanine; Crosslinked peptidoglycan; Undecaprenyl-diphospho-N-acetylmuramoyl-L-alanyl-D-glutamyl-meso-2,6-diaminopimeloyl-D-alanyl-D-alanine; Undecaprenyl-diphospho-N-acetylmuramoyl-(N-acetylglucosamine)-L-alanyl-D-glutamyl-meso-2,6-diaminopimeloyl-D-alanyl-D-alanine; Undecaprenyl-diphospho-N-acetylmuramoyl-(N-acetylglucosamine)-L-alanyl-D-isoglutaminyl-L-lysyl-(glycyl)-D-alanyl-D-alanine; Undecaprenyl-diphospho-N-acetylmuramoyl-(N-acetylglucosamine)-L-alanyl-D-isoglutaminyl-L-lysyl-(glycyl)3-D-alanyl-D-alanine; Undecaprenyl-diphospho-N-acetylmuramoyl-(N-acetylglucosamine)-L-alanyl-gamma-D-glutamyl-L-lysyl-(L-alanyl-L-alanyl)-D-alanyl-D-alanine; Undecaprenyl-diphospho-N-acetylmuramoyl-(N-acetylglucosamine)-L-alanyl-gamma-D-glutamyl-L-lysyl-(L-alanyl)-D-alanyl-D-alanine; di-trans,poly-cis-Undecaprenyl phosphate; di-trans,poly-cis-Undecaprenol; UDP-N-acetyl-alpha-D-muramoyl-L-alanyl-L-glutamate

Related pathways:
- D-Amino acid metabolism; Amino sugar and nucleotide sugar metabolism; Terpenoid backbone biosynthesis
